Organism: Brachypodium distachyon
Source: MapMan bin assignment (PLAZA 5.0)

Genes assigned to this bin (9):
LOC100821355, LOC100825133, LOC100825440, LOC100825863, LOC100826050, LOC100827755, LOC100836668, LOC104581611, LOC104582887

MapMan bin: Vesicle trafficking > post-Golgi trafficking > coat protein recruiting > ARF-GTPase
Identifier: 22.3.2.1
Parent bin: Vesicle trafficking > post-Golgi trafficking > coat protein recruiting
